Chorismate biosynthesis in Methylobacterium gnaphalii

Class: Metabolic intermediate biosynthesis. Proteins placed by automatic annotation (unreviewed entries).

Sub-pathway: chorismate from D-erythrose 4-phosphate and phosphoenolpyruvate
Step 2 of 7: 3-dehydroquinate synthase (EC 4.2.3.4). Genes: aroB (MGN01_26540, A0A512JLG9)
  7-phospho-2-dehydro-3-deoxy-D-arabino-heptonate = 3-dehydroquinate + phosphate [RHEA:21968]
Step 3 of 7: 3-dehydroquinate dehydratase (EC 4.2.1.10). Genes: aroQ1 (MGN01_20710, A0A512JJT9)
  3-dehydroquinate = 3-dehydroshikimate + H2O [RHEA:21096]
Step 4 of 7: shikimate dehydrogenase (NADP(+)) (EC 1.1.1.25). Genes: aroE (MGN01_15380, A0A512JIE5)
  shikimate + NADP(+) = 3-dehydroshikimate + NADPH + H(+) [RHEA:17737]
Step 5 of 7: shikimate kinase (EC 2.7.1.71). Genes: aroK_1 (MGN01_13630, A0A512JHT2), aroK_2 (MGN01_26530, A0A512JLH5)
  shikimate + ATP = 3-phosphoshikimate + ADP + H(+) [RHEA:13121]
Step 6 of 7: 3-phosphoshikimate 1-carboxyvinyltransferase (EC 2.5.1.19). Genes: aroA (MGN01_27530, A0A512JLS6)
  3-phosphoshikimate + phosphoenolpyruvate = 5-O-(1-carboxyvinyl)-3-phosphoshikimate + phosphate [RHEA:21256]
Step 7 of 7: chorismate synthase (EC 4.2.3.5). Genes: aroC (MGN01_12720, A0A512JHJ0)
  5-O-(1-carboxyvinyl)-3-phosphoshikimate = chorismate + phosphate [RHEA:21020]
